# Cell cycle organisation > organelle division > mitochondrion and peroxisome division > peroxisomal fission factor (PEX11)

Organism: Solanum tuberosum
Source: MapMan bin assignment (PLAZA 5.0)

Genes assigned to this bin (4):
- LOC102591838 (peroxisomal membrane protein 11C)
- LOC102597130 (peroxisomal membrane protein 11B)
- LOC102580568 (peroxisomal membrane protein 11C-like)
- LOC102590199 (peroxisomal membrane protein 11A)

Identifier: 13.6.2.5
Parent bin: Cell cycle organisation > organelle division > mitochondrion and peroxisome division
